Organism: Chitinophaga ginsengisoli. Proteins placed by automatic annotation (unreviewed entries).

Member: ribonucleoside-diphosphate reductase (EC 1.17.4.1). Genes: CLV42_106294 (A0A2P8G7L4), CLV42_106293 (A0A2P8G7M1)
  a 2'-deoxyribonucleoside 5'-diphosphate + [thioredoxin]-disulfide + H2O = a ribonucleoside 5'-diphosphate + [thioredoxin]-dithiol [RHEA:23252]

Pathway: DNA replication (genetic information processing) in Chitinophaga ginsengisoli.
